AGORA2 Brevundimonas subvibrioides ATCC 15264: Glycolysis/gluconeogenesis
Organism: Brevundimonas subvibrioides ATCC 15264
26 reactions and 26 genes.

reaction | equation | compartment | EC | gene rule | PMID
ALCD2x: alcohol dehydrogenase (ethanol) | Ethanol + NAD+ <-> Acetaldehyde + H+ + NADH | cytosol | 1.1.1.1, 1.1.1.71 | BRESU_RS04095 or BRESU_RS15960 or BRESU_RS01265 or BRESU_RS10205 | -
ALDD2x: Aldehyde Dehydrogenase (Acetaldehyde, NAD) | Acetaldehyde + H2O + NAD+ -> Acetate + 2 H+ + NADH | cytosol | 1.2.1.3, 1.2.1.5 | BRESU_RS09970 or BRESU_RS10580 | -
ACS: Acetyl Coenzyme A Synthetase | Acetate + ATP + CoA -> Acetyl-CoA + AMP + Diphosphate | cytosol | 6.2.1.1 | BRESU_RS14380 | -
PDHbr: pyruvate dehydrogenase (dihydrolipoamide) reversible | S-Acetyldihydrolipoamide + CoA <-> Acetyl-CoA + dihydrolipoamide | cytosol | 2.3.1.12 | BRESU_RS09855 | -
PDHc: pyruvate dehydrogenase (dihydrolipoamide dehydrogenase) | dihydrolipoamide + NAD+ -> H+ + lipoamide + NADH | cytosol | 1.8.1.4 | BRESU_RS16605 or BRESU_RS02765 or BRESU_RS09870 | -
ALDD8x: aldehyde dehydrogenase D glyceraldehyde NAD | D-Glyceraldehyde + H2O + NAD+ -> D-glycerate + 2 H+ + NADH | cytosol | - | BRESU_RS10580 or BRESU_RS09970 | -
ENO: Enolase | D-Glycerate 2-phosphate <-> H2O + Phosphoenolpyruvate | cytosol | 4.2.1.11 | BRESU_RS12595 | -
PYK: Pyruvate Kinase | ADP + H+ + Phosphoenolpyruvate -> ATP + Pyruvate | cytosol | 2.7.1.40 | BRESU_RS15175 | -
LDH_L: L-Lactate Dehydrogenase | L-lactate + NAD+ <-> H+ + NADH + Pyruvate | cytosol | 1.1.1.27 | BRESU_RS14355 or BRESU_RS14135 | -
PPDK: Pyruvate,phosphate dikinase. | ATP + phosphate + Pyruvate -> AMP + H+ + Phosphoenolpyruvate + Diphosphate | cytosol | 2.7.9.1 | BRESU_RS13815 | -
GALM1r: aldose 1-epimerase (glucose), reversible | beta D-glucose <-> D-glucose | cytosol | 5.1.3.3 | BRESU_RS14730 | -
HEX1: Hexokinase (D-Glucose:ATP) | ATP + D-glucose -> ADP + D-Glucose 6-phosphate + H+ | cytosol | 2.7.1.1, 2.7.1.2 | BRESU_RS05145 | -
G6PI: alpha-D-Glucose 6-phosphate ketol-isomerase | D-Glucose 6-phosphate <-> beta-D-glucose 6-phosphate | cytosol | 5.3.1.9 | BRESU_RS00970 | -
G6PI3: beta-D-Glucose 6-phosphate ketol-isomerase | beta-D-glucose 6-phosphate <-> D-Fructose 6-phosphate | cytosol | 5.3.1.9 | BRESU_RS00970 | -
PFK: Phosphofructokinase | ATP + D-Fructose 6-phosphate -> ADP + D-Fructose 1,6-bisphosphate + H+ | cytosol | 2.7.1.11 | - | -
FBA: Fructose-Bisphosphate Aldolase | D-Fructose 1,6-bisphosphate <-> Dihydroxyacetone phosphate + Glyceraldehyde 3-phosphate | cytosol | 4.1.2.13 | BRESU_RS06340 | -
TPI: Triose-Phosphate Isomerase | Dihydroxyacetone phosphate <-> Glyceraldehyde 3-phosphate | cytosol | 5.3.1.1 | BRESU_RS10605 | -
GAPD: Glyceraldehyde-3-Phosphate Dehydrogenase | Glyceraldehyde 3-phosphate + NAD+ + phosphate <-> 3-Phospho-D-glyceroyl phosphate + H+ + NADH | cytosol | 1.2.1.12, 1.2.1.59 | BRESU_RS06350 | -
GAPD_NADP: D-Glyceraldehyde-3-phosphate:NADP+ oxidoreductase(phosphorylating) | Glyceraldehyde 3-phosphate + NADP+ + phosphate <-> 3-Phospho-D-glyceroyl phosphate + H+ + NADPH | cytosol | 1.2.1.13, 1.2.1.59 | BRESU_RS06350 | -
PGK: Phosphoglycerate Kinase | 3-Phospho-D-glycerate + ATP <-> 3-Phospho-D-glyceroyl phosphate + ADP | cytosol | 2.7.2.3 | BRESU_RS06345 | -
FBP: Fructose-Bisphosphatase | D-Fructose 1,6-bisphosphate + H2O -> D-Fructose 6-phosphate + phosphate | cytosol | 3.1.3.11 | BRESU_RS09470 | -
PGI: Glucose-6-Phosphate Isomerase | D-Glucose 6-phosphate <-> D-Fructose 6-phosphate | cytosol | 5.3.1.9 | BRESU_RS00970 | -
PGMT: Phosphoglucomutase | D-Glucose 1-phosphate <-> D-Glucose 6-phosphate | cytosol | 5.4.2.2, 5.4.2.5, 5.4.2.8 | - | -
HEXb: ATPD-glucose 6-phosphotransferase | ATP + beta D-glucose -> ADP + beta-D-glucose 6-phosphate + H+ | cytosol | 2.7.1.1 | BRESU_RS05145 | -
PEPCK: Phosphoenolpyruvate Carboxykinase (GTP) | GTP + Oxaloacetate -> CO2 + GDP + Phosphoenolpyruvate | cytosol | 4.1.1.32 | BRESU_RS07265 | -
PGM: Phosphoglycerate Mutase | D-Glycerate 2-phosphate <-> 3-Phospho-D-glycerate | cytosol | 5.4.2.1, 5.4.2.11, 5.4.2.12 | BRESU_RS01360 | -